# Carbohydrate metabolism > nucleotide sugar biosynthesis > UDP-D-galacturonic acid biosynthesis > UDP-D-glucuronic acid 4-epimerase

Organism: Triticum turgidum
Source: MapMan bin assignment (PLAZA 5.0)

Genes assigned to this bin (8):
TRITD7Bv1G021560 TRITD6Bv1G205220 TRITD4Bv1G135540 TRITD7Bv1G073540 TRITD7Av1G100250 TRITD7Av1G047710 TRITD6Av1G208970 TRITD5Av1G165980

Identifier: 3.13.4.1
Parent bin: Carbohydrate metabolism > nucleotide sugar biosynthesis > UDP-D-galacturonic acid biosynthesis
